# Vesicle trafficking > exocytic trafficking > Exocyst complex > component SEC10

Organism: Davidia involucrata
Source: MapMan bin assignment (PLAZA 5.0)

Genes assigned to this bin (3):
- Dinv09574
- Dinv27398
- Dinv09575

Identifier: 22.5.1.6
Parent bin: Vesicle trafficking > exocytic trafficking > Exocyst complex
